Aminoacyl-tRNA biosynthesis - Synechococcus sp. CB0101
KEGG pathway sync00970
Organism: Synechococcus sp. CB0101 (Prokaryotes > Bacteria > Cyanobacteriota > Synechococcus)
Genes are placed on KEGG's reference pathway by orthology. The organism may not use every step.
Class: Genetic Information Processing > Translation

[Reactions]
L-Asparaginyl-tRNA(Asn) => L-Aspartyl-tRNA(Asn). L-Asparaginyl-tRNA(Asn) + L-Glutamate + Orthophosphate + ADP <=> L-Aspartyl-tRNA(Asn) + L-Glutamine + ATP + H2O (R04212, EC 6.3.5.6). Catalysed by aspartyl-tRNA(Asn)/glutamyl-tRNA(Gln) amidotransferase subunit A: gatA (CB0101_03525); aspartyl-tRNA(Asn)/glutamyl-tRNA(Gln) amidotransferase subunit B: gatB (CB0101_07390); aspartyl-tRNA(Asn)/glutamyl-tRNA(Gln) amidotransferase subunit C: gatC (CB0101_09935).
Glutaminyl-tRNA => L-Glutamyl-tRNA(Gln). Glutaminyl-tRNA + L-Glutamate + Orthophosphate + ADP <=> L-Glutamyl-tRNA(Gln) + L-Glutamine + ATP + H2O (R03905, EC 6.3.5.7). Catalysed by aspartyl-tRNA(Asn)/glutamyl-tRNA(Gln) amidotransferase subunit A: gatA; aspartyl-tRNA(Asn)/glutamyl-tRNA(Gln) amidotransferase subunit B: gatB; aspartyl-tRNA(Asn)/glutamyl-tRNA(Gln) amidotransferase subunit C: gatC.
L-Glutamate => L-Glutamyl-tRNA(Glu). tRNA(Glu) + L-Glutamate + ATP <=> L-Glutamyl-tRNA(Glu) + Diphosphate + AMP (R05578, EC 6.1.1.17). Catalysed by glutamyl-tRNA synthetase: CB0101_05715, CB0101_11620.

[Other genes on the map]
CB0101_06280: tRNA-Ala [K14218]
CB0101_10045: tRNA-Ala [K14218]
CB0101_11140: tRNA-Ala [K14218]
CB0101_12705: tRNA-Ala [K14218]
CB0101_14480: tRNA-Ala [K14218]
CB0101_09265: tRNA-Arg [K14219]
CB0101_09740: tRNA-Arg [K14219]
CB0101_10550: tRNA-Arg [K14219]
CB0101_13990: tRNA-Arg [K14219]
CB0101_14585: tRNA-Asn [K14220]
CB0101_05710: tRNA-Asp [K14221]
CB0101_10470: tRNA-Cys [K14222]
CB0101_10640: tRNA-Gln [K14223]
CB0101_12850: tRNA-Glu [K14224]
CB0101_08330: tRNA-Gly [K14225]
CB0101_08890: tRNA-Gly [K14225]
CB0101_11600: tRNA-Gly [K14225]
CB0101_13650: tRNA-His [K14226]
CB0101_11135: tRNA-Ile [K14227]
CB0101_12710: tRNA-Ile [K14227]
CB0101_14485: tRNA-Ile [K14227]
CB0101_00090: tRNA-Leu [K14228]
CB0101_09925: tRNA-Leu [K14228]
CB0101_13605: tRNA-Leu [K14228]
CB0101_13615: tRNA-Leu [K14228]
CB0101_14100: tRNA-Leu [K14228]
CB0101_12300: tRNA-Lys [K14229]
CB0101_00890: tRNA-Met [K14230]
CB0101_02990: tRNA-Met [K14230]
CB0101_09635: tRNA-Met [K14230]
CB0101_10330: tRNA-Phe [K14231]
CB0101_03595: tRNA-Pro [K14232]
CB0101_04990: tRNA-Pro [K14232]
CB0101_10225: tRNA-Pro [K14232]
CB0101_01475: tRNA-Ser [K14233]
CB0101_02615: tRNA-Ser [K14233]
CB0101_10820: tRNA-Ser [K14233]
CB0101_13750: tRNA-Ser [K14233]
CB0101_07105: tRNA-Thr [K14234]
CB0101_11215: tRNA-Thr [K14234]
CB0101_14555: tRNA-Thr [K14234]
CB0101_05700: tRNA-Trp [K14235]
CB0101_11220: tRNA-Tyr [K14236]
CB0101_06620: tRNA-Val [K14237]
CB0101_07720: tRNA-Val [K14237]
CB0101_13225: tRNA-Val [K14237]
